# Fatty acid biosynthesis - Leeuwenhoekiella obamensis FRT2
KEGG pathway lom00061
Organism: Leeuwenhoekiella obamensis FRT2
Derived from the reference map by orthology, which does not show that the pathway is active here.
Only part of this genome's gene assignments is listed here.
Class: Metabolism > Lipid metabolism

[Reactions]
* Acetyl-[acyl-carrier protein] + Malonyl-[acyl-carrier protein] => Acetoacetyl-[acp]. Acetyl-[acyl-carrier protein] + Malonyl-[acyl-carrier protein] <=> Acetoacetyl-[acp] + CO2 + Acyl-carrier protein (R04355, EC 2.3.1.179). Catalysed by 3-oxoacyl-[acyl-carrier-protein] synthase II: fabF (FRT2_25820).
* Butyryl-[acp] + Malonyl-[acyl-carrier protein] => 3-Oxohexanoyl-[acp]. Butyryl-[acp] + Malonyl-[acyl-carrier protein] <=> 3-Oxohexanoyl-[acp] + CO2 + Acyl-carrier protein (R04952, EC 2.3.1.179). Catalysed by 3-oxoacyl-[acyl-carrier-protein] synthase II: fabF.
* Hexanoyl-[acp] + Malonyl-[acyl-carrier protein] => 3-Oxooctanoyl-[acp]. Hexanoyl-[acp] + Malonyl-[acyl-carrier protein] <=> 3-Oxooctanoyl-[acp] + CO2 + Acyl-carrier protein (R04957, EC 2.3.1.179). Catalysed by 3-oxoacyl-[acyl-carrier-protein] synthase II: fabF.
* Octanoyl-[acp] + Malonyl-[acyl-carrier protein] => 3-Oxodecanoyl-[acp]. Octanoyl-[acp] + Malonyl-[acyl-carrier protein] <=> 3-Oxodecanoyl-[acp] + CO2 + Acyl-carrier protein (R04960, EC 2.3.1.179). Catalysed by 3-oxoacyl-[acyl-carrier-protein] synthase II: fabF.
* Decanoyl-[acp] + Malonyl-[acyl-carrier protein] => 3-Oxododecanoyl-[acp]. Decanoyl-[acp] + Malonyl-[acyl-carrier protein] <=> 3-Oxododecanoyl-[acp] + CO2 + Acyl-carrier protein (R04963, EC 2.3.1.179). Catalysed by 3-oxoacyl-[acyl-carrier-protein] synthase II: fabF.
* Dodecanoyl-[acyl-carrier protein] + Malonyl-[acyl-carrier protein] => 3-Oxotetradecanoyl-[acp]. Dodecanoyl-[acyl-carrier protein] + Malonyl-[acyl-carrier protein] <=> 3-Oxotetradecanoyl-[acp] + CO2 + Acyl-carrier protein (R04726, EC 2.3.1.179). Catalysed by 3-oxoacyl-[acyl-carrier-protein] synthase II: fabF.
* Tetradecanoyl-[acp] + Malonyl-[acyl-carrier protein] => 3-Oxohexadecanoyl-[acp]. Tetradecanoyl-[acp] + Malonyl-[acyl-carrier protein] <=> 3-Oxohexadecanoyl-[acp] + CO2 + Acyl-carrier protein (R04968, EC 2.3.1.179). Catalysed by 3-oxoacyl-[acyl-carrier-protein] synthase II: fabF.
* Acyl-[acyl-carrier protein] + Malonyl-[acyl-carrier protein] => 3-Oxoacyl-[acyl-carrier protein]. Acyl-[acyl-carrier protein] + Malonyl-[acyl-carrier protein] <=> 3-Oxoacyl-[acyl-carrier protein] + CO2 + Acyl-carrier protein (R02768, EC 2.3.1.179). Catalysed by 3-oxoacyl-[acyl-carrier-protein] synthase II: fabF.
* Hexadecanoyl-[acp] + Malonyl-[acyl-carrier protein] => 3-Oxostearoyl-[acp]. Hexadecanoyl-[acp] + Malonyl-[acyl-carrier protein] <=> 3-Oxostearoyl-[acp] + Acyl-carrier protein + CO2 (R07762, EC 2.3.1.179). Catalysed by 3-oxoacyl-[acyl-carrier-protein] synthase II: fabF.
